One subsystem of KBase model GCF_001021085.1, a genome-scale metabolic model of Candidatus Liberibacter africanus PTSAPSY: 3 reactions and 3 genes.
The model file names no subsystems; reactions are grouped by the subsystem or pathway that their identifiers have in BiGG, VMH, KEGG or MetaCyc, so a group may be only a fragment of its pathway.

1. UDP-N-acetylmuramate:L-alanine ligase (ADP-forming), EC 6.3.2.8
   ATP + L-Alanine + UDP-MurNAc -> ADP + Phosphate + H+ + UDP-N-acetylmuramoyl-L-alanine  (cytosol)
   Genes: G293_RS05145

2. UDP-N-acetylmuramoyl-L-alanine:D-glutamate ligase(ADP-forming), EC 6.3.2.9
   ATP + D-Glutamate + UDP-N-acetylmuramoyl-L-alanine -> ADP + Phosphate + H+ + UDP-N-acetylmuramoyl-L-alanyl-D-glutamate  (cytosol)
   Genes: G293_RS05160

3. glutamate racemase, EC 5.1.1.3
   L-Glutamate <-> D-Glutamate  (cytosol)
   Genes: G293_RS00310

Genes: G293_RS05145, G293_RS05160, G293_RS00310

Subsystem: D-Glutamine and D-glutamate metabolism